A KEGG organism pathway
Organism: Isorropodon fossajaponicum endosymbiont (Prokaryotes > Bacteria > other Gammaproteobacteria > unclassified Gammaproteobacteria)
Derived from the reference map by orthology, which does not show that the pathway is active here.

Genes
* secY (CVFO_1471): preprotein translocase subunit SecY [K03076]
* secE (CVFO_0119): preprotein translocase subunit SecE [K03073]
* secG (CVFO_1604): preprotein translocase subunit SecG [K03075]
* secD (CVFO_0066): preprotein translocase subunit SecD [K03072]
* secF (CVFO_0067): preprotein translocase subunit SecF [K03074]
* yajC (CVFO_0065): preprotein translocase subunit YajC [K03210]
* yidC (CVFO_1324): conserved hypothetical protein [K03217]
* secA (CVFO_1183): preprotein translocase subunit SecA [K03070; EC 7.4.2.8]
* ffh (CVFO_0575): signal recognition particle subunit SRP54 [K03106; EC 3.6.5.4]
* ftsY (CVFO_0170): fused signal recognition particle receptor [K03110]
* tatA (CVFO_0897): sec-independent protein translocase protein TatA [K03116]
* tatB (CVFO_0898): sec-independent protein translocase protein TatB [K03117]
* tatC (CVFO_0899): sec-independent protein translocase protein TatC [K03118]
* lepB (CVFO_0551): signal peptidase I [K03100; EC 3.4.21.89]
* lspA (CVFO_1072): signal peptidase II [K03101; EC 3.4.23.36]

Name of this pathway: Protein export - Isorropodon fossajaponicum endosymbiont
KEGG pathway ifo03060
Class: Genetic Information Processing > Folding, sorting and degradation
